A KEGG organism pathway
Organism: Sulfurihydrogenibium azorense (Prokaryotes > Bacteria > Aquificota > Sulfurihydrogenibium)
Genes are placed on KEGG's reference pathway by orthology. The organism may not use every step.

## Reactions
- (Z)-But-2-ene-1,2,3-tricarboxylate <=> (2S,3R)-3-Hydroxybutane-1,2,3-tricarboxylate. (2S,3R)-3-Hydroxybutane-1,2,3-tricarboxylate <=> (Z)-But-2-ene-1,2,3-tricarboxylate + H2O (R04425, EC 4.2.1.99). Catalysed by aconitate hydratase 2 / 2-methylisocitrate dehydratase: acnB (SULAZ_1512).
- Propanoyl-CoA <=> Propionyladenylate. Propionyladenylate + CoA <=> AMP + Propanoyl-CoA (R00926, EC 6.2.1.1). Catalysed by acetyl-CoA synthetase: acsA_1 (SULAZ_1440), acsA_2 (SULAZ_1536).
- Propionyladenylate <=> Propanoate. ATP + Propanoate <=> Diphosphate + Propionyladenylate (R01354, EC 6.2.1.1). Catalysed by acetyl-CoA synthetase: acsA_1, acsA_2.
- Propanoyl-CoA => 2-Oxobutanoate. 2 Oxidized ferredoxin + 2-Oxobutanoate + CoA <=> 2 Reduced ferredoxin + Propanoyl-CoA + CO2 + 2 H+ (R01199, EC 1.2.7.1). Catalysed by pyruvate ferredoxin oxidoreductase alpha subunit: SULAZ_0642, SULAZ_0655; pyruvate ferredoxin oxidoreductase beta subunit: SULAZ_0643, SULAZ_0656; pyruvate ferredoxin oxidoreductase delta subunit: SULAZ_0645; pyruvate ferredoxin oxidoreductase gamma subunit: SULAZ_0644, SULAZ_0657.
- Enzyme N6-(dihydrolipoyl)lysine => Enzyme N6-(lipoyl)lysine. Enzyme N6-(dihydrolipoyl)lysine + NAD+ <=> Enzyme N6-(lipoyl)lysine + NADH + H+ (R07618, EC 1.8.1.4). Catalysed by dihydrolipoyl dehydrogenase: SULAZ_0247.
- Acetyl-CoA => Malonyl-CoA. ATP + Acetyl-CoA + HCO3- <=> ADP + Orthophosphate + Malonyl-CoA (R00742, EC 6.4.1.2). Catalysed by acetyl-CoA carboxylase, biotin carboxylase subunit: accC_1 (SULAZ_0507); acetyl-CoA carboxylase carboxyl transferase subunit alpha: accA (SULAZ_0300); acetyl-CoA carboxylase carboxyl transferase subunit beta: accD (SULAZ_1074); acetyl-CoA carboxylase biotin carboxyl carrier protein: accB (SULAZ_0421).
- Succinate <=> Succinyl-CoA. ATP + Succinate + CoA <=> ADP + Orthophosphate + Succinyl-CoA (R00405, EC 6.2.1.5). Catalysed by succinyl-CoA synthetase alpha subunit: sucD (SULAZ_0640); succinyl-CoA synthetase beta subunit: SULAZ_0638.

## Compounds on the reference map, across all species
Acetyl-CoA; Oxaloacetate; Succinate; Thiamin diphosphate; Malonyl-CoA; Succinyl-CoA; beta-Alanine; Propanoyl-CoA; 2-Oxobutanoate; Glycerone phosphate; Propanoate; (S)-Lactate; 3-Oxopropanoate; (S)-Lactaldehyde; Propanal; Acrylic acid; Methylglyoxal; Propane-1,2-diol; (S)-Methylmalonyl-CoA; Propynoate; Lactoyl-CoA; Propenoyl-CoA; 3-Hydroxypropanoate; (R)-Methylmalonyl-CoA; Methylmalonate; 2-Methylcitrate; beta-Alanyl-CoA; Propanoyl phosphate; (Z)-But-2-ene-1,2,3-tricarboxylate; (2S,3R)-3-Hydroxybutane-1,2,3-tricarboxylate; Hydroxyacetone; 3-Hydroxypropionyl-CoA; Propane-1-ol; Propionyladenylate; 2-Hydroxybutanoic acid; 3-Oxopropionyl-CoA; (S)-Methylmalonate semialdehyde; Enzyme N6-(lipoyl)lysine; Enzyme N6-(dihydrolipoyl)lysine; 2-(alpha-Hydroxypropyl)thiamine diphosphate; Enzyme N6-(S-propyldihydrolipoyl)lysine; 2-Methyl-trans-aconitate

Name of this pathway: Propanoate metabolism - Sulfurihydrogenibium azorense
KEGG pathway saf00640
Class: Metabolism > Carbohydrate metabolism

## Related pathways
- Glycolysis / Gluconeogenesis; Citrate cycle (TCA cycle); Glycine, serine and threonine metabolism; Cysteine and methionine metabolism; Valine, leucine and isoleucine degradation; beta-Alanine metabolism; Pyruvate metabolism; C5-Branched dibasic acid metabolism; Pantothenate and CoA biosynthesis
